Urea degradation in Pseudomonas mangrovi

Class: Nitrogen metabolism. Proteins placed by automatic annotation (unreviewed entries).

Sub-pathway: CO(2) and NH(3) from urea (urease route)
Step 1 of 1: urease (EC 3.5.1.5). Genes: ureB (DBO85_01875, A0A2T5PFA3), ureA (DBO85_01865, A0A2T5PFA5), ureC (DBO85_01880, A0A2T5PFM4)
  urea + 2 H2O + H(+) = hydrogencarbonate + 2 NH4(+) [RHEA:20557]
